MapMan bin: Protein homeostasis > autophagy > initiation complex
Species: Elaeis guineensis
Database: MapMan bin assignment (PLAZA 5.0)
Identifier: 19.3.1
Parent bin: Protein homeostasis > autophagy
Child terms with annotated genes: Protein homeostasis > autophagy > initiation complex > kinase component ATG1 (1); Protein homeostasis > autophagy > initiation complex > accessory component ATG13 (4); Protein homeostasis > autophagy > initiation complex > multifunctional scaffold component ATG11 (1); Protein homeostasis > autophagy > initiation complex > accessory component ATG101 (2)

Protein homeostasis > autophagy > initiation complex > kinase component ATG1 (1):
p5.00_sc00360_p0021

Protein homeostasis > autophagy > initiation complex > accessory component ATG13 (4):
p5.00_sc00002_p0270, p5.00_sc00012_p0127, p5.00_sc00120_p0040, p5.00_sc00348_p0001

Protein homeostasis > autophagy > initiation complex > multifunctional scaffold component ATG11 (1):
p5.00_sc00341_p0004

Protein homeostasis > autophagy > initiation complex > accessory component ATG101 (2):
- p5.00_sc00665_p0001
- p5.00_sc00458_p0001
